Organism: Neptunomonas concharum. Proteins placed by automatic annotation (unreviewed entries).

Sub-pathway: AMP from ADP
Step 1 of 1: adenylate kinase (EC 2.7.4.3). Genes: adk (F0U83_13340, A0A5P1RED5)
  AMP + ATP = 2 ADP [RHEA:12973]

Sub-pathway: AMP from adenine
Step 1 of 1: adenine phosphoribosyltransferase (EC 2.4.2.7). Genes: apt (F0U83_10810, A0A5P1RD36)
  AMP + diphosphate = 5-phospho-alpha-D-ribose 1-diphosphate + adenine [RHEA:16609]

Pathway: AMP biosynthesis via salvage pathway (purine metabolism) in Neptunomonas concharum.
